Organism: Mus musculus (translated from human by orthology)
Evidence: text mining, prediction, high-throughput screens or automatic expansion of pathway diagrams; not curated as such by hand

Text-mined or predicted regulation:
- Transcription factors without a cited paper, each regulates transcription of [this gene product]: Arid2 [ReMap, DoRothEA confidence D]; Cebpa [ARACNe-GTEx, PAZAR, DoRothEA confidence D]; Ctcf, Egr1, Esr1, Ets1, Fos, Foxa1, Gata2, Gata3, Hnf4a, Sox2, Stat1, Tfap2c [PAZAR, DoRothEA confidence D]

Target: Acaa2
Identifier: Q8BWT1
Protein name: 3-ketoacyl-CoA thiolase, mitochondrial